Minicystis-rosea (paromita98/RECONSTRUCTION-OF-GENOME-SCALE-METABOLIC-MODEL): nitric oxide biosynthesis II (mammals)
Organism: Minicystis rosea
6 reactions and 3 genes.

- 2 O2 + NADPH + 2 N-(omega)-Hydroxyarginine -> H+ + 2 H2O + NADP + 2 Citrulline + 2 NO in the cytosol. N-(omega)-Hydroxyarginine,NADPH:oxygen oxidoreductase (EC 1.14.13.39), encoded by NZ_CP016211_1_9540202_9541812.
- ATP + Citrulline + L-Aspartate -> 2 H+ + AMP + PPi + L-Argininosuccinate in the cytosol. L-Citrulline:L-aspartate ligase (AMP-forming) (EC 6.3.4.5), encoded by NZ_CP016211_1_334368_335564.
- L-Argininosuccinate <-> Fumarate + L-Arginine in the cytosol. 2-(Nomega-L-arginino)succinate arginine-lyase (fumarate-forming) (EC 4.3.2.1), encoded by NZ_CP016211_1_339049_340221.
- 3 O2 + NADPH + 2 L-Arginine -> H+ + 2 H2O + NADP + 2 Citrulline + 2 NO in the cytosol. L-Arginine,NADPH:oxygen oxidoreductase (nitric-oxide-forming) (EC 1.14.13.39), encoded by NZ_CP016211_1_9540202_9541812.
- H+ + O2 + NADPH + L-Arginine -> H2O + NADP + N-(omega)-Hydroxyarginine in the cytosol. L-Arginine,NADPH:oxygen oxidoreductase (N-(omega)-hydroxyarginine-forming) (EC 1.14.13.39), encoded by NZ_CP016211_1_9540202_9541812.
- H+ + 4 O2 + 3 NADPH + 2 L-Arginine -> 4 H2O + 3 NADP + 2 Citrulline + 2 NO in the cytosol. L-Arginine,NADPH:oxygen oxidoreductase (nitric-oxide-forming) (EC 1.14.13.39), encoded by NZ_CP016211_1_9540202_9541812.

Genes: NZ_CP016211_1_9540202_9541812, NZ_CP016211_1_339049_340221, NZ_CP016211_1_334368_335564